A KEGG organism pathway
Organism: Amycolatopsis cynarae (Prokaryotes > Bacteria > Actinomycetota > Amycolatopsis)
The steps and any description are KEGG's general ones. This genome's genes are matched to them by orthology.
Only part of this genome's gene assignments is listed here.

Reaction sequence 1 (genes listed for only part of it):
Step 1: Chorismate <=> Isochorismate. Reaction R01717.
Step 2: Isochorismate => 2-Succinyl-5-enolpyruvyl-6-hydroxy-3-cyclohexene-1-carboxylate. Isochorismate + 2-Oxoglutarate <=> 2-Succinyl-5-enolpyruvyl-6-hydroxy-3-cyclohexene-1-carboxylate + CO2 (R08165, EC 2.2.1.9). Catalysed by 2-succinyl-5-enolpyruvyl-6-hydroxy-3-cyclohexene-1-carboxylate synthase: menD (ORV05_30695).
Step 3: 2-Succinyl-5-enolpyruvyl-6-hydroxy-3-cyclohexene-1-carboxylate => (1R,6R)-6-Hydroxy-2-succinylcyclohexa-2,4-diene-1-carboxylate. Reaction R08166.
Step 4: (1R,6R)-6-Hydroxy-2-succinylcyclohexa-2,4-diene-1-carboxylate => 2-Succinylbenzoate. 2-Succinylbenzoate + H2O <=> (1R,6R)-6-Hydroxy-2-succinylcyclohexa-2,4-diene-1-carboxylate (R04031, EC 4.2.1.113). Catalysed by o-succinylbenzoate synthase: ORV05_00065.
Step 5: 2-Succinylbenzoate => 2-Succinylbenzoyl-CoA. ATP + 2-Succinylbenzoate + CoA <=> AMP + Diphosphate + 2-Succinylbenzoyl-CoA (R04030, EC 6.2.1.26). Catalysed by o-succinylbenzoate---CoA ligase: menE (ORV05_30705).
Step 6: 2-Succinylbenzoyl-CoA <=> 1,4-Dihydroxy-2-naphthoyl-CoA. 2-Succinylbenzoyl-CoA <=> 1,4-Dihydroxy-2-naphthoyl-CoA + H2O (R07263, EC 4.1.3.36). Catalysed by naphthoate synthase: ORV05_30700.
Step 7: 1,4-Dihydroxy-2-naphthoyl-CoA => 1,4-Dihydroxy-2-naphthoate. Reaction R07262.
Step 8: 1,4-Dihydroxy-2-naphthoate + all-trans-Polyprenyl diphosphate => Demethylmenaquinol. Reaction R10757.
Step 9: Demethylmenaquinol => Menaquinol. Demethylmenaquinol + S-Adenosyl-L-methionine <=> Menaquinol + S-Adenosyl-L-homocysteine (R09736, EC 2.1.1.163). Catalysed by demethylmenaquinone methyltransferase / 2-methoxy-6-polyprenyl-1,4-benzoquinol methylase: ORV05_30660.

Further reactions:
2-Methoxy-6-all-trans-polyprenyl-1,4-benzoquinol => 5-Methoxy-2-methyl-3-(all-trans-polyprenyl)benzene-1,4-diol. S-Adenosyl-L-methionine + 2-Methoxy-6-all-trans-polyprenyl-1,4-benzoquinol <=> S-Adenosyl-L-homocysteine + 5-Methoxy-2-methyl-3-(all-trans-polyprenyl)benzene-1,4-diol (R09737, EC 2.1.1.201). Catalysed by demethylmenaquinone methyltransferase / 2-methoxy-6-polyprenyl-1,4-benzoquinol methylase: ORV05_30660.
2-Polyprenyl-6-methoxy-1,4-benzoquinone + S-Adenosyl-L-methionine <=> 2-Polyprenyl-3-methyl-6-methoxy-1,4-benzoquinone + S-Adenosyl-L-homocysteine (R08774). Catalysed by demethylmenaquinone methyltransferase / 2-methoxy-6-polyprenyl-1,4-benzoquinol methylase: ORV05_30660.

This pathway is Ubiquinone and other terpenoid-quinone biosynthesis - Amycolatopsis cynarae.
KEGG pathway acyn00130
Class: Metabolism > Metabolism of cofactors and vitamins
